One subsystem of Aeromonas_bestiarum_S19_bc19_testmultiplegenomes (TheMEMOLab/SalmonMicrobialGenomeAtlas_SMGA), a genome-scale metabolic model of Aeromonas bestiarum: 125 reactions and 106 genes.

1. Demand for ATP, Cytosolic
   ATP + H2O => ADP + H+ + phosphate  (cytosol)

2. DNA replication
   => DNA replication  (cytosol)
   Genes: Aeromonas_bestiarum_S19_bc19__testmultiplegenomes.RAST.CDS.183 or (Aeromonas_bestiarum_S19_bc19__testmultiplegenomes.RAST.CDS.1744 and Aeromonas_bestiarum_S19_bc19__testmultiplegenomes.RAST.CDS.2993 and Aeromonas_bestiarum_S19_bc19__testmultiplegenomes.RAST.CDS.3321 and Aeromonas_bestiarum_S19_bc19__testmultiplegenomes.RAST.CDS.3322 and Aeromonas_bestiarum_S19_bc19__testmultiplegenomes.RAST.CDS.2959 and Aeromonas_bestiarum_S19_bc19__testmultiplegenomes.RAST.CDS.4019 and Aeromonas_bestiarum_S19_bc19__testmultiplegenomes.RAST.CDS.3061 and Aeromonas_bestiarum_S19_bc19__testmultiplegenomes.RAST.CDS.643 and Aeromonas_bestiarum_S19_bc19__testmultiplegenomes.RAST.CDS.4098 and Aeromonas_bestiarum_S19_bc19__testmultiplegenomes.RAST.CDS.1583 and Aeromonas_bestiarum_S19_bc19__testmultiplegenomes.RAST.CDS.1745 and Aeromonas_bestiarum_S19_bc19__testmultiplegenomes.RAST.CDS.1747 and Aeromonas_bestiarum_S19_bc19__testmultiplegenomes.RAST.CDS.1370 and Aeromonas_bestiarum_S19_bc19__testmultiplegenomes.RAST.CDS.4214) or Aeromonas_bestiarum_S19_bc19__testmultiplegenomes.RAST.CDS.3981 or Aeromonas_bestiarum_S19_bc19__testmultiplegenomes.RAST.CDS.2362 or Aeromonas_bestiarum_S19_bc19__testmultiplegenomes.RAST.CDS.879

3. Protein biosynthesis
   => Protein biosynthesis  (cytosol)
   Genes: (Aeromonas_bestiarum_S19_bc19__testmultiplegenomes.RAST.CDS.2943 and Aeromonas_bestiarum_S19_bc19__testmultiplegenomes.RAST.CDS.1974 and Aeromonas_bestiarum_S19_bc19__testmultiplegenomes.RAST.CDS.1987 and Aeromonas_bestiarum_S19_bc19__testmultiplegenomes.RAST.CDS.4023 and Aeromonas_bestiarum_S19_bc19__testmultiplegenomes.RAST.CDS.4692 and Aeromonas_bestiarum_S19_bc19__testmultiplegenomes.RAST.CDS.1055 and Aeromonas_bestiarum_S19_bc19__testmultiplegenomes.RAST.CDS.1980 and Aeromonas_bestiarum_S19_bc19__testmultiplegenomes.RAST.CDS.2354 and Aeromonas_bestiarum_S19_bc19__testmultiplegenomes.RAST.CDS.1432 and Aeromonas_bestiarum_S19_bc19__testmultiplegenomes.RAST.CDS.2684 and Aeromonas_bestiarum_S19_bc19__testmultiplegenomes.RAST.CDS.1991 and (Aeromonas_bestiarum_S19_bc19__testmultiplegenomes.RAST.CDS.2361 or Aeromonas_bestiarum_S19_bc19__testmultiplegenomes.RAST.CDS.2360) and Aeromonas_bestiarum_S19_bc19__testmultiplegenomes.RAST.CDS.1990 and Aeromonas_bestiarum_S19_bc19__testmultiplegenomes.RAST.CDS.1643 and Aeromonas_bestiarum_S19_bc19__testmultiplegenomes.RAST.CDS.1642 and Aeromonas_bestiarum_S19_bc19__testmultiplegenomes.RAST.CDS.1977 and Aeromonas_bestiarum_S19_bc19__testmultiplegenomes.RAST.CDS.641 and Aeromonas_bestiarum_S19_bc19__testmultiplegenomes.RAST.CDS.1442 and Aeromonas_bestiarum_S19_bc19__testmultiplegenomes.RAST.CDS.1988 and Aeromonas_bestiarum_S19_bc19__testmultiplegenomes.RAST.CDS.1983 and Aeromonas_bestiarum_S19_bc19__testmultiplegenomes.RAST.CDS.3492 and Aeromonas_bestiarum_S19_bc19__testmultiplegenomes.RAST.CDS.1318 and Aeromonas_bestiarum_S19_bc19__testmultiplegenomes.RAST.CDS.1986 and Aeromonas_bestiarum_S19_bc19__testmultiplegenomes.RAST.CDS.881 and Aeromonas_bestiarum_S19_bc19__testmultiplegenomes.RAST.CDS.785 and Aeromonas_bestiarum_S19_bc19__testmultiplegenomes.RAST.CDS.1520 and Aeromonas_bestiarum_S19_bc19__testmultiplegenomes.RAST.CDS.1441 and Aeromonas_bestiarum_S19_bc19__testmultiplegenomes.RAST.CDS.1971 and Aeromonas_bestiarum_S19_bc19__testmultiplegenomes.RAST.CDS.1985 and (Aeromonas_bestiarum_S19_bc19__testmultiplegenomes.RAST.CDS.1790 or Aeromonas_bestiarum_S19_bc19__testmultiplegenomes.RAST.CDS.579) and Aeromonas_bestiarum_S19_bc19__testmultiplegenomes.RAST.CDS.304 and Aeromonas_bestiarum_S19_bc19__testmultiplegenomes.RAST.CDS.4027 and (Aeromonas_bestiarum_S19_bc19__testmultiplegenomes.RAST.CDS.484 or Aeromonas_bestiarum_S19_bc19__testmultiplegenomes.RAST.CDS.1153) and Aeromonas_bestiarum_S19_bc19__testmultiplegenomes.RAST.CDS.1970 and Aeromonas_bestiarum_S19_bc19__testmultiplegenomes.RAST.CDS.1010 and Aeromonas_bestiarum_S19_bc19__testmultiplegenomes.RAST.CDS.784 and Aeromonas_bestiarum_S19_bc19__testmultiplegenomes.RAST.CDS.1972 and Aeromonas_bestiarum_S19_bc19__testmultiplegenomes.RAST.CDS.1819 and Aeromonas_bestiarum_S19_bc19__testmultiplegenomes.RAST.CDS.1910 and Aeromonas_bestiarum_S19_bc19__testmultiplegenomes.RAST.CDS.265 and (Aeromonas_bestiarum_S19_bc19__testmultiplegenomes.RAST.CDS.2609 or Aeromonas_bestiarum_S19_bc19__testmultiplegenomes.RAST.CDS.2608) and Aeromonas_bestiarum_S19_bc19__testmultiplegenomes.RAST.CDS.4412 and Aeromonas_bestiarum_S19_bc19__testmultiplegenomes.RAST.CDS.1058 and (Aeromonas_bestiarum_S19_bc19__testmultiplegenomes.RAST.CDS.4411 or Aeromonas_bestiarum_S19_bc19__testmultiplegenomes.RAST.CDS.1582) and Aeromonas_bestiarum_S19_bc19__testmultiplegenomes.RAST.CDS.1431 and Aeromonas_bestiarum_S19_bc19__testmultiplegenomes.RAST.CDS.4125 and Aeromonas_bestiarum_S19_bc19__testmultiplegenomes.RAST.CDS.4108 and Aeromonas_bestiarum_S19_bc19__testmultiplegenomes.RAST.CDS.4339 and Aeromonas_bestiarum_S19_bc19__testmultiplegenomes.RAST.CDS.1984 and Aeromonas_bestiarum_S19_bc19__testmultiplegenomes.RAST.CDS.1040 and Aeromonas_bestiarum_S19_bc19__testmultiplegenomes.RAST.CDS.1979 and Aeromonas_bestiarum_S19_bc19__testmultiplegenomes.RAST.CDS.1011 and Aeromonas_bestiarum_S19_bc19__testmultiplegenomes.RAST.CDS.1992 and Aeromonas_bestiarum_S19_bc19__testmultiplegenomes.RAST.CDS.1978 and Aeromonas_bestiarum_S19_bc19__testmultiplegenomes.RAST.CDS.1012 and Aeromonas_bestiarum_S19_bc19__testmultiplegenomes.RAST.CDS.1975 and Aeromonas_bestiarum_S19_bc19__testmultiplegenomes.RAST.CDS.1994 and Aeromonas_bestiarum_S19_bc19__testmultiplegenomes.RAST.CDS.1319 and Aeromonas_bestiarum_S19_bc19__testmultiplegenomes.RAST.CDS.1043 and Aeromonas_bestiarum_S19_bc19__testmultiplegenomes.RAST.CDS.1976 and Aeromonas_bestiarum_S19_bc19__testmultiplegenomes.RAST.CDS.690 and Aeromonas_bestiarum_S19_bc19__testmultiplegenomes.RAST.CDS.1982 and Aeromonas_bestiarum_S19_bc19__testmultiplegenomes.RAST.CDS.1981 and Aeromonas_bestiarum_S19_bc19__testmultiplegenomes.RAST.CDS.1973 and Aeromonas_bestiarum_S19_bc19__testmultiplegenomes.RAST.CDS.1968 and Aeromonas_bestiarum_S19_bc19__testmultiplegenomes.RAST.CDS.4025 and Aeromonas_bestiarum_S19_bc19__testmultiplegenomes.RAST.CDS.4028 and Aeromonas_bestiarum_S19_bc19__testmultiplegenomes.RAST.CDS.1739 and Aeromonas_bestiarum_S19_bc19__testmultiplegenomes.RAST.CDS.4026 and Aeromonas_bestiarum_S19_bc19__testmultiplegenomes.RAST.CDS.1969 and Aeromonas_bestiarum_S19_bc19__testmultiplegenomes.RAST.CDS.1818) or Aeromonas_bestiarum_S19_bc19__testmultiplegenomes.RAST.CDS.2974 or Aeromonas_bestiarum_S19_bc19__testmultiplegenomes.RAST.CDS.4138 or Aeromonas_bestiarum_S19_bc19__testmultiplegenomes.RAST.CDS.1443 or Aeromonas_bestiarum_S19_bc19__testmultiplegenomes.RAST.CDS.1440

4. RNA transcription
   => RNA transcription  (cytosol)
   Genes: Aeromonas_bestiarum_S19_bc19__testmultiplegenomes.RAST.CDS.1738 and Aeromonas_bestiarum_S19_bc19__testmultiplegenomes.RAST.CDS.878 and Aeromonas_bestiarum_S19_bc19__testmultiplegenomes.RAST.CDS.4403 and (Aeromonas_bestiarum_S19_bc19__testmultiplegenomes.RAST.CDS.1439 or Aeromonas_bestiarum_S19_bc19__testmultiplegenomes.RAST.CDS.1438) and Aeromonas_bestiarum_S19_bc19__testmultiplegenomes.RAST.CDS.694 and (Aeromonas_bestiarum_S19_bc19__testmultiplegenomes.RAST.CDS.1439 or Aeromonas_bestiarum_S19_bc19__testmultiplegenomes.RAST.CDS.1438) and Aeromonas_bestiarum_S19_bc19__testmultiplegenomes.RAST.CDS.913 and Aeromonas_bestiarum_S19_bc19__testmultiplegenomes.RAST.CDS.1993

Boundary reactions, cytosol, leaves the system: 5-deoxyribose; Hydroquinone; KDO(2)-lipid IV(A) with laurate.

Boundary reactions, cytosol, both ways: 4,5-dihydroxy-2,3-pentanedione; Produced biomass.

Boundary reactions, extracellular space, both ways: 1,5-Diaminopentane; 2-Dehydro-3-deoxy-D-gluconate; 2-Hydroxyphenylacetate; Acetate; Acetaldehyde; N-acetyl-D-glucosamine; Adenine; Adenosylcobalamin; D-alanine; L-alanine; D-Alanyl-D-alanine; L-arabinose; Arbutin; L-arginine; L-aspartate; Biotin; calcium(2+); Cob(I)alamin; Cadmium; L-cysteinylglycine; Choline; N,N-diacetylchitobiose; Citrate; Chloride; Carbon dioxide; Co2+; Cu2+; Deoxycytidine; Ethanol; Fe2+; Fe3+; Ferrichrome; Formate; D-Fructose; L-Fucose 1-phosphate; Fumarate; D-Glucose 6-phosphate; D-Galactose; D-Galactarate; galactitol; D-Glucosamine; glycolaldehyde; D-glucose; D-glucarate(2-); L-glutamine; L-glutamate; glycine betaine; Glycerol; Glycerol 3-phosphate; Gly-Cys; proton; Water; Hexadecanoate (n-C16:0); Hg2+; L-histidine; Hypoxanthine; L-isoleucine; Indole; potassium; D-lactate; L-leucine; L-lysine; D-Malate; L-malate; Maltose; Maltohexaose; maltotriose; D-Mannose; D-Mannose 6-phosphate; D-Methionine; L-methionine; L-methionine-R-sulfoxide; L-Methionine Sulfoxide; magnesium; Mn2+; D-Mannitol; Sodium; Ammonium; nickel; NMN; Nitrite; Nitrate; O2; octadecanoate (n-C18:0); Ornithine; oxalate(2-); Lead; L-phenylalanine; Protoheme; hydrogenphosphate; (R)-Pantothenate; Diphosphate; Phenylpropanoate; L-proline; Putrescine; D-ribose; Riboflavin; L-Rhamnose; Salicin; D-glucitol; L-serine; Siroheme; sulfate; Spermidine; Succinate; Sucrose; Thiamin; Trehalose; L-tryptophan; thiosulfate(2-); tetradecanoate (n-C14:0); L-tyrosine; uracil; L-valine; Xanthine; Zinc.

Subsystem: Exchange/demand reaction